Organism: Solanum melongena
Source: PlantRegMap (part 1 of 3)
Method: promoter scan with the factor's binding motif, no further support

Genes with the motif in their promoter (3066):
Sme2.5_10579.1_g00002.1, Sme2.5_02062.1_g00003.1, Sme2.5_04332.1_g00004.1, Sme2.5_00061.1_g00001.1, Sme2.5_08498.1_g00004.1, Sme2.5_19598.1_g00001.1, Sme2.5_09334.1_g00002.1, Sme2.5_01811.1_g00011.1, Sme2.5_01106.1_g00006.1, Sme2.5_00162.1_g00003.1, Sme2.5_18042.1_g00001.1, Sme2.5_06867.1_g00004.1, Sme2.5_02765.1_g00009.1, Sme2.5_23838.1_g00001.1, Sme2.5_00540.1_g00002.1, Sme2.5_00917.1_g00005.1, Sme2.5_06155.1_g00004.1, Sme2.5_06672.1_g00003.1, Sme2.5_05139.1_g00004.1, Sme2.5_02209.1_g00006.1, Sme2.5_01320.1_g00003.1, Sme2.5_04054.1_g00002.1, Sme2.5_14294.1_g00001.1, Sme2.5_00098.1_g00004.1, Sme2.5_00424.1_g00003.1,
Sme2.5_09846.1_g00001.1, Sme2.5_16310.1_g00001.1, Sme2.5_11926.1_g00001.1, Sme2.5_00551.1_g00005.1, Sme2.5_11888.1_g00001.1, Sme2.5_01566.1_g00004.1, Sme2.5_12834.1_g00001.1, Sme2.5_11981.1_g00001.1, Sme2.5_00670.1_g00002.1, Sme2.5_06598.1_g00002.1, Sme2.5_12795.1_g00002.1, Sme2.5_02441.1_g00001.1, Sme2.5_15885.1_g00001.1, Sme2.5_08262.1_g00002.1, Sme2.5_00236.1_g00021.1, Sme2.5_07114.1_g00002.1, Sme2.5_00630.1_g00006.1, Sme2.5_00457.1_g00006.1, Sme2.5_02613.1_g00005.1, Sme2.5_02919.1_g00002.1, Sme2.5_13999.1_g00002.1, Sme2.5_15156.1_g00001.1, Sme2.5_22005.1_g00001.1, Sme2.5_12847.1_g00001.1, Sme2.5_07741.1_g00001.1,
Sme2.5_00305.1_g00003.1, Sme2.5_00825.1_g00003.1, Sme2.5_06968.1_g00003.1, Sme2.5_00096.1_g00002.1, Sme2.5_01105.1_g00010.1, Sme2.5_00107.1_g00009.1, Sme2.5_00486.1_g00002.1, Sme2.5_03946.1_g00008.1, Sme2.5_01869.1_g00002.1, Sme2.5_04269.1_g00003.1, Sme2.5_05668.1_g00004.1, Sme2.5_03216.1_g00002.1, Sme2.5_15665.1_g00001.1, Sme2.5_03048.1_g00011.1, Sme2.5_02765.1_g00006.1, Sme2.5_03105.1_g00005.1, Sme2.5_04872.1_g00005.1, Sme2.5_03918.1_g00003.1, Sme2.5_10841.1_g00002.1, Sme2.5_10944.1_g00001.1, Sme2.5_09916.1_g00002.1, Sme2.5_00593.1_g00002.1, Sme2.5_04081.1_g00008.1, Sme2.5_03618.1_g00002.1, Sme2.5_00222.1_g00011.1,
Sme2.5_11216.1_g00001.1, Sme2.5_01839.1_g00001.1, Sme2.5_02991.1_g00007.1, Sme2.5_01514.1_g00009.1, Sme2.5_05933.1_g00003.1, Sme2.5_18766.1_g00001.1, Sme2.5_17396.1_g00002.1, Sme2.5_15083.1_g00001.1, Sme2.5_05357.1_g00011.1, Sme2.5_01163.1_g00004.1, Sme2.5_03647.1_g00001.1, Sme2.5_02675.1_g00002.1, Sme2.5_29941.1_g00001.1, Sme2.5_16194.1_g00001.1, Sme2.5_02583.1_g00001.1, Sme2.5_30175.1_g00001.1, Sme2.5_00112.1_g00026.1, Sme2.5_02121.1_g00004.1, Sme2.5_00762.1_g00004.1, Sme2.5_14345.1_g00002.1, Sme2.5_03837.1_g00008.1, Sme2.5_03613.1_g00001.1, Sme2.5_00479.1_g00004.1, Sme2.5_13665.1_g00002.1, Sme2.5_00971.1_g00013.1,
Sme2.5_12541.1_g00001.1, Sme2.5_03153.1_g00006.1, Sme2.5_03417.1_g00006.1, Sme2.5_00864.1_g00008.1, Sme2.5_01396.1_g00004.1, Sme2.5_01825.1_g00002.1, Sme2.5_06371.1_g00002.1, Sme2.5_00008.1_g00010.1, Sme2.5_00455.1_g00014.1, Sme2.5_00499.1_g00019.1, Sme2.5_00662.1_g00007.1, Sme2.5_01869.1_g00009.1, Sme2.5_05907.1_g00002.1, Sme2.5_12218.1_g00001.1, Sme2.5_02962.1_g00005.1, Sme2.5_00112.1_g00018.1, Sme2.5_00198.1_g00013.1, Sme2.5_00907.1_g00006.1, Sme2.5_03534.1_g00013.1, Sme2.5_00002.1_g00042.1, Sme2.5_14977.1_g00001.1, Sme2.5_05912.1_g00002.1, Sme2.5_05311.1_g00003.1, Sme2.5_01696.1_g00008.1, Sme2.5_04781.1_g00012.1,
Sme2.5_01701.1_g00008.1, Sme2.5_02733.1_g00014.1, Sme2.5_13357.1_g00005.1, Sme2.5_04281.1_g00001.1, Sme2.5_12142.1_g00001.1, Sme2.5_09623.1_g00002.1, Sme2.5_02910.1_g00003.1, Sme2.5_11945.1_g00003.1, Sme2.5_19810.1_g00001.1, Sme2.5_00953.1_g00007.1, Sme2.5_05721.1_g00010.1, Sme2.5_00277.1_g00002.1, Sme2.5_00443.1_g00016.1, Sme2.5_06918.1_g00003.1, Sme2.5_08391.1_g00001.1, Sme2.5_02127.1_g00014.1, Sme2.5_00614.1_g00009.1, Sme2.5_29112.1_g00001.1, Sme2.5_02878.1_g00006.1, Sme2.5_14111.1_g00002.1, Sme2.5_21825.1_g00002.1, Sme2.5_05170.1_g00003.1, Sme2.5_06326.1_g00001.1, Sme2.5_00267.1_g00011.1, Sme2.5_06637.1_g00003.1,
Sme2.5_01507.1_g00001.1, Sme2.5_00486.1_g00003.1, Sme2.5_20587.1_g00001.1, Sme2.5_00173.1_g00012.1, Sme2.5_00703.1_g00008.1, Sme2.5_01310.1_g00007.1, Sme2.5_01711.1_g00001.1, Sme2.5_07056.1_g00003.1, Sme2.5_05029.1_g00003.1, Sme2.5_00219.1_g00010.1, Sme2.5_05966.1_g00001.1, Sme2.5_04763.1_g00002.1, Sme2.5_03814.1_g00003.1, Sme2.5_02028.1_g00003.1, Sme2.5_03759.1_g00002.1, Sme2.5_02010.1_g00007.1, Sme2.5_08112.1_g00003.1, Sme2.5_00264.1_g00021.1, Sme2.5_06045.1_g00002.1, Sme2.5_03908.1_g00003.1, Sme2.5_00173.1_g00011.1, Sme2.5_01928.1_g00001.1, Sme2.5_00563.1_g00006.1, Sme2.5_10105.1_g00002.1, Sme2.5_02105.1_g00006.1,
Sme2.5_04232.1_g00002.1, Sme2.5_05832.1_g00001.1, Sme2.5_03008.1_g00007.1, Sme2.5_03996.1_g00003.1, Sme2.5_01523.1_g00011.1, Sme2.5_02072.1_g00002.1, Sme2.5_02233.1_g00010.1, Sme2.5_17993.1_g00001.1, Sme2.5_05254.1_g00005.1, Sme2.5_00752.1_g00003.1, Sme2.5_15699.1_g00001.1, Sme2.5_10189.1_g00003.1, Sme2.5_00118.1_g00028.1, Sme2.5_04069.1_g00008.1, Sme2.5_02815.1_g00001.1, Sme2.5_01593.1_g00012.1, Sme2.5_02018.1_g00004.1, Sme2.5_01281.1_g00005.1, Sme2.5_00001.1_g00047.1, Sme2.5_10263.1_g00001.1, Sme2.5_00165.1_g00002.1, Sme2.5_04765.1_g00001.1, Sme2.5_11242.1_g00001.1, Sme2.5_00995.1_g00003.1, Sme2.5_01573.1_g00018.1,
Sme2.5_16677.1_g00001.1, Sme2.5_11609.1_g00001.1, Sme2.5_08929.1_g00002.1, Sme2.5_01741.1_g00020.1, Sme2.5_21963.1_g00001.1, Sme2.5_14118.1_g00003.1, Sme2.5_01204.1_g00006.1, Sme2.5_07029.1_g00004.1, Sme2.5_00151.1_g00008.1, Sme2.5_04122.1_g00009.1, Sme2.5_11137.1_g00001.1, Sme2.5_04892.1_g00003.1, Sme2.5_03559.1_g00002.1, Sme2.5_00831.1_g00014.1, Sme2.5_03004.1_g00005.1, Sme2.5_02577.1_g00008.1, Sme2.5_04144.1_g00004.1, Sme2.5_00095.1_g00002.1, Sme2.5_05706.1_g00003.1, Sme2.5_06171.1_g00004.1, Sme2.5_20325.1_g00001.1, Sme2.5_07205.1_g00003.1, Sme2.5_04359.1_g00005.1, Sme2.5_06470.1_g00003.1, Sme2.5_19355.1_g00001.1,
Sme2.5_04145.1_g00001.1, Sme2.5_07414.1_g00001.1, Sme2.5_24122.1_g00001.1, Sme2.5_14707.1_g00001.1, Sme2.5_00051.1_g00005.1, Sme2.5_08163.1_g00005.1, Sme2.5_09554.1_g00004.1, Sme2.5_06354.1_g00003.1, Sme2.5_06817.1_g00002.1, Sme2.5_08920.1_g00004.1, Sme2.5_02445.1_g00005.1, Sme2.5_03976.1_g00008.1, Sme2.5_10190.1_g00001.1, Sme2.5_00179.1_g00002.1, Sme2.5_00034.1_g00020.1, Sme2.5_06531.1_g00004.1, Sme2.5_01379.1_g00006.1, Sme2.5_06655.1_g00004.1, Sme2.5_01335.1_g00008.1, Sme2.5_08849.1_g00003.1, Sme2.5_02306.1_g00006.1, Sme2.5_06588.1_g00002.1, Sme2.5_10467.1_g00001.1, Sme2.5_23310.1_g00001.1, Sme2.5_00554.1_g00010.1,
Sme2.5_03236.1_g00002.1, Sme2.5_00103.1_g00031.1, Sme2.5_01219.1_g00005.1, Sme2.5_06485.1_g00002.1, Sme2.5_00905.1_g00009.1, Sme2.5_13223.1_g00003.1, Sme2.5_00728.1_g00003.1, Sme2.5_00328.1_g00016.1, Sme2.5_02618.1_g00003.1, Sme2.5_00685.1_g00003.1, Sme2.5_12193.1_g00001.1, Sme2.5_09527.1_g00001.1, Sme2.5_01247.1_g00007.1, Sme2.5_00406.1_g00011.1, Sme2.5_04087.1_g00001.1, Sme2.5_09268.1_g00001.1, Sme2.5_03017.1_g00006.1, Sme2.5_13983.1_g00002.1, Sme2.5_17014.1_g00002.1, Sme2.5_01062.1_g00001.1, Sme2.5_03355.1_g00007.1, Sme2.5_05149.1_g00005.1, Sme2.5_04638.1_g00008.1, Sme2.5_00203.1_g00002.1, Sme2.5_23058.1_g00001.1,
Sme2.5_00652.1_g00015.1, Sme2.5_05370.1_g00001.1, Sme2.5_03872.1_g00003.1, Sme2.5_05898.1_g00004.1, Sme2.5_12762.1_g00001.1, Sme2.5_02118.1_g00018.1, Sme2.5_05518.1_g00006.1, Sme2.5_00029.1_g00020.1, Sme2.5_06426.1_g00004.1, Sme2.5_00945.1_g00003.1, Sme2.5_24771.1_g00001.1, Sme2.5_09192.1_g00001.1, Sme2.5_15597.1_g00001.1, Sme2.5_02116.1_g00001.1, Sme2.5_05899.1_g00001.1, Sme2.5_07441.1_g00001.1, Sme2.5_09132.1_g00003.1, Sme2.5_03507.1_g00011.1, Sme2.5_08858.1_g00001.1, Sme2.5_12373.1_g00001.1, Sme2.5_17720.1_g00001.1, Sme2.5_28115.1_g00001.1, Sme2.5_14619.1_g00003.1, Sme2.5_15528.1_g00001.1, Sme2.5_00268.1_g00020.1,
Sme2.5_01963.1_g00007.1, Sme2.5_11912.1_g00002.1, Sme2.5_05881.1_g00001.1, Sme2.5_10796.1_g00001.1, Sme2.5_10110.1_g00002.1, Sme2.5_00417.1_g00010.1, Sme2.5_02737.1_g00003.1, Sme2.5_00474.1_g00001.1, Sme2.5_02645.1_g00003.1, Sme2.5_00342.1_g00004.1, Sme2.5_00029.1_g00033.1, Sme2.5_00012.1_g00034.1, Sme2.5_01078.1_g00018.1, Sme2.5_14486.1_g00001.1, Sme2.5_10360.1_g00004.1, Sme2.5_05473.1_g00001.1, Sme2.5_11227.1_g00002.1, Sme2.5_03799.1_g00002.1, Sme2.5_02197.1_g00008.1, Sme2.5_01780.1_g00003.1, Sme2.5_04391.1_g00002.1, Sme2.5_12514.1_g00002.1, Sme2.5_19565.1_g00001.1, Sme2.5_00106.1_g00018.1, Sme2.5_02477.1_g00008.1,
Sme2.5_00544.1_g00009.1, Sme2.5_11494.1_g00003.1, Sme2.5_07365.1_g00003.1, Sme2.5_01229.1_g00002.1, Sme2.5_03493.1_g00005.1, Sme2.5_04742.1_g00003.1, Sme2.5_15650.1_g00001.1, Sme2.5_09807.1_g00005.1, Sme2.5_06015.1_g00004.1, Sme2.5_01326.1_g00003.1, Sme2.5_10081.1_g00001.1, Sme2.5_05943.1_g00002.1, Sme2.5_14191.1_g00002.1, Sme2.5_08696.1_g00001.1, Sme2.5_04146.1_g00006.1, Sme2.5_01787.1_g00006.1, Sme2.5_03141.1_g00012.1, Sme2.5_03589.1_g00004.1, Sme2.5_04106.1_g00002.1, Sme2.5_03536.1_g00002.1, Sme2.5_19099.1_g00001.1, Sme2.5_00682.1_g00013.1, Sme2.5_00872.1_g00007.1, Sme2.5_10632.1_g00003.1, Sme2.5_00885.1_g00005.1,
Sme2.5_12127.1_g00002.1, Sme2.5_01322.1_g00006.1, Sme2.5_03378.1_g00004.1, Sme2.5_07448.1_g00003.1, Sme2.5_08768.1_g00002.1, Sme2.5_04804.1_g00001.1, Sme2.5_00489.1_g00007.1, Sme2.5_03140.1_g00006.1, Sme2.5_00009.1_g00021.1, Sme2.5_07077.1_g00005.1, Sme2.5_04750.1_g00006.1, Sme2.5_01844.1_g00002.1, Sme2.5_05824.1_g00001.1, Sme2.5_00387.1_g00009.1, Sme2.5_00075.1_g00029.1, Sme2.5_01463.1_g00004.1, Sme2.5_04591.1_g00005.1, Sme2.5_05164.1_g00001.1, Sme2.5_05780.1_g00002.1, Sme2.5_07945.1_g00001.1, Sme2.5_01853.1_g00001.1, Sme2.5_00664.1_g00006.1, Sme2.5_07453.1_g00001.1, Sme2.5_03616.1_g00005.1, Sme2.5_02962.1_g00006.1,
Sme2.5_00068.1_g00004.1, Sme2.5_00358.1_g00009.1, Sme2.5_02993.1_g00001.1, Sme2.5_04483.1_g00001.1, Sme2.5_05212.1_g00003.1, Sme2.5_00648.1_g00010.1, Sme2.5_16169.1_g00001.1, Sme2.5_01549.1_g00004.1, Sme2.5_05394.1_g00003.1, Sme2.5_01225.1_g00005.1, Sme2.5_07484.1_g00002.1, Sme2.5_01405.1_g00006.1, Sme2.5_07584.1_g00001.1, Sme2.5_04312.1_g00006.1, Sme2.5_03620.1_g00003.1, Sme2.5_06029.1_g00005.1, Sme2.5_00840.1_g00007.1, Sme2.5_01674.1_g00003.1, Sme2.5_00616.1_g00005.1, Sme2.5_02043.1_g00008.1, Sme2.5_08350.1_g00002.1, Sme2.5_01872.1_g00004.1, Sme2.5_01257.1_g00006.1, Sme2.5_04627.1_g00003.1, Sme2.5_00844.1_g00008.1,
Sme2.5_00012.1_g00031.1, Sme2.5_01817.1_g00009.1, Sme2.5_06807.1_g00001.1, Sme2.5_13066.1_g00001.1, Sme2.5_00526.1_g00013.1, Sme2.5_08446.1_g00001.1, Sme2.5_03611.1_g00001.1, Sme2.5_01471.1_g00001.1, Sme2.5_06488.1_g00004.1, Sme2.5_03229.1_g00003.1, Sme2.5_07867.1_g00003.1, Sme2.5_02196.1_g00001.1, Sme2.5_13425.1_g00001.1, Sme2.5_11815.1_g00002.1, Sme2.5_02969.1_g00004.1, Sme2.5_01284.1_g00014.1, Sme2.5_01741.1_g00021.1, Sme2.5_02068.1_g00001.1, Sme2.5_07232.1_g00001.1, Sme2.5_00017.1_g00049.1, Sme2.5_13140.1_g00001.1, Sme2.5_02515.1_g00007.1, Sme2.5_06012.1_g00001.1, Sme2.5_01378.1_g00002.1, Sme2.5_01528.1_g00003.1,
Sme2.5_00018.1_g00029.1, Sme2.5_01840.1_g00003.1, Sme2.5_01263.1_g00010.1, Sme2.5_06171.1_g00003.1, Sme2.5_00220.1_g00010.1, Sme2.5_09472.1_g00003.1, Sme2.5_08152.1_g00004.1, Sme2.5_16541.1_g00001.1, Sme2.5_00245.1_g00020.1, Sme2.5_07405.1_g00001.1, Sme2.5_17085.1_g00002.1, Sme2.5_13638.1_g00001.1, Sme2.5_04490.1_g00003.1, Sme2.5_00783.1_g00007.1, Sme2.5_02389.1_g00005.1, Sme2.5_00087.1_g00001.1, Sme2.5_03139.1_g00001.1, Sme2.5_02909.1_g00005.1, Sme2.5_01083.1_g00007.1, Sme2.5_00906.1_g00014.1, Sme2.5_18495.1_g00002.1, Sme2.5_00022.1_g00001.1, Sme2.5_03519.1_g00005.1, Sme2.5_03847.1_g00004.1, Sme2.5_01700.1_g00003.1,
Sme2.5_20411.1_g00002.1, Sme2.5_01005.1_g00005.1, Sme2.5_00732.1_g00019.1, Sme2.5_05166.1_g00001.1, Sme2.5_11240.1_g00002.1, Sme2.5_05145.1_g00004.1, Sme2.5_16903.1_g00003.1, Sme2.5_03384.1_g00001.1, Sme2.5_14953.1_g00004.1, Sme2.5_01298.1_g00004.1, Sme2.5_00659.1_g00005.1, Sme2.5_03619.1_g00003.1, Sme2.5_03651.1_g00001.1, Sme2.5_09563.1_g00001.1, Sme2.5_11415.1_g00002.1, Sme2.5_09900.1_g00002.1, Sme2.5_21039.1_g00002.1, Sme2.5_01916.1_g00010.1, Sme2.5_01502.1_g00006.1, Sme2.5_06771.1_g00002.1, Sme2.5_00330.1_g00013.1, Sme2.5_00373.1_g00014.1, Sme2.5_04143.1_g00005.1, Sme2.5_02611.1_g00001.1, Sme2.5_06066.1_g00007.1,
Sme2.5_09824.1_g00002.1, Sme2.5_05742.1_g00002.1, Sme2.5_02506.1_g00004.1, Sme2.5_06140.1_g00002.1, Sme2.5_06397.1_g00001.1, Sme2.5_05859.1_g00006.1, Sme2.5_00643.1_g00002.1, Sme2.5_04244.1_g00001.1, Sme2.5_01709.1_g00001.1, Sme2.5_13616.1_g00003.1, Sme2.5_14444.1_g00001.1, Sme2.5_05552.1_g00004.1, Sme2.5_02686.1_g00005.1, Sme2.5_02017.1_g00012.1, Sme2.5_13368.1_g00001.1, Sme2.5_06608.1_g00001.1, Sme2.5_05659.1_g00003.1, Sme2.5_03831.1_g00005.1, Sme2.5_02417.1_g00003.1, Sme2.5_04778.1_g00004.1, Sme2.5_05874.1_g00002.1, Sme2.5_14693.1_g00001.1, Sme2.5_06303.1_g00003.1, Sme2.5_02791.1_g00004.1, Sme2.5_17957.1_g00001.1,
Sme2.5_09034.1_g00002.1, Sme2.5_02536.1_g00005.1, Sme2.5_11674.1_g00001.1, Sme2.5_01721.1_g00001.1, Sme2.5_04820.1_g00002.1, Sme2.5_01746.1_g00003.1, Sme2.5_01697.1_g00007.1, Sme2.5_05994.1_g00003.1, Sme2.5_04770.1_g00003.1, Sme2.5_00844.1_g00003.1, Sme2.5_00713.1_g00001.1, Sme2.5_00950.1_g00004.1, Sme2.5_00186.1_g00012.1, Sme2.5_04593.1_g00006.1, Sme2.5_00315.1_g00020.1, Sme2.5_08717.1_g00001.1, Sme2.5_06441.1_g00001.1, Sme2.5_21716.1_g00001.1, Sme2.5_06540.1_g00004.1, Sme2.5_09765.1_g00005.1, Sme2.5_00392.1_g00010.1, Sme2.5_10403.1_g00001.1, Sme2.5_00413.1_g00003.1, Sme2.5_02837.1_g00006.1, Sme2.5_00413.1_g00010.1,
Sme2.5_01798.1_g00002.1, Sme2.5_14367.1_g00002.1, Sme2.5_08988.1_g00001.1, Sme2.5_00674.1_g00007.1, Sme2.5_26152.1_g00001.1, Sme2.5_15125.1_g00001.1, Sme2.5_06831.1_g00004.1, Sme2.5_02420.1_g00007.1, Sme2.5_08704.1_g00001.1, Sme2.5_12527.1_g00002.1, Sme2.5_21752.1_g00001.1, Sme2.5_01495.1_g00009.1, Sme2.5_09887.1_g00002.1, Sme2.5_02945.1_g00003.1, Sme2.5_11761.1_g00001.1, Sme2.5_02418.1_g00005.1, Sme2.5_00470.1_g00004.1, Sme2.5_10699.1_g00003.1, Sme2.5_02902.1_g00001.1, Sme2.5_00056.1_g00006.1, Sme2.5_00290.1_g00010.1, Sme2.5_00329.1_g00011.1, Sme2.5_05750.1_g00003.1, Sme2.5_03288.1_g00003.1, Sme2.5_11339.1_g00002.1,
Sme2.5_14787.1_g00001.1, Sme2.5_01291.1_g00004.1, Sme2.5_16214.1_g00003.1, Sme2.5_01607.1_g00007.1, Sme2.5_04864.1_g00004.1, Sme2.5_02148.1_g00002.1, Sme2.5_05981.1_g00004.1, Sme2.5_06088.1_g00005.1, Sme2.5_16397.1_g00001.1, Sme2.5_01799.1_g00006.1, Sme2.5_02141.1_g00002.1, Sme2.5_03580.1_g00003.1, Sme2.5_08806.1_g00003.1, Sme2.5_03201.1_g00005.1, Sme2.5_11594.1_g00001.1, Sme2.5_00396.1_g00011.1, Sme2.5_00483.1_g00017.1, Sme2.5_16524.1_g00001.1, Sme2.5_02048.1_g00007.1, Sme2.5_00954.1_g00003.1, Sme2.5_03045.1_g00001.1, Sme2.5_03337.1_g00003.1, Sme2.5_19503.1_g00001.1, Sme2.5_02355.1_g00001.1, Sme2.5_00176.1_g00005.1,
Sme2.5_13066.1_g00002.1, Sme2.5_01716.1_g00001.1, Sme2.5_00146.1_g00007.1, Sme2.5_02025.1_g00007.1, Sme2.5_00079.1_g00014.1, Sme2.5_02595.1_g00004.1, Sme2.5_10702.1_g00001.1, Sme2.5_00066.1_g00021.1, Sme2.5_00437.1_g00005.1, Sme2.5_00088.1_g00010.1, Sme2.5_02585.1_g00004.1, Sme2.5_03868.1_g00004.1, Sme2.5_00930.1_g00001.1, Sme2.5_03415.1_g00010.1, Sme2.5_00457.1_g00011.1, Sme2.5_00952.1_g00011.1, Sme2.5_03879.1_g00003.1, Sme2.5_01163.1_g00003.1, Sme2.5_21529.1_g00001.1, Sme2.5_05787.1_g00004.1, Sme2.5_05295.1_g00002.1, Sme2.5_04964.1_g00007.1, Sme2.5_10733.1_g00008.1, Sme2.5_11801.1_g00002.1, Sme2.5_17600.1_g00001.1,
Sme2.5_11277.1_g00004.1, Sme2.5_00018.1_g00015.1, Sme2.5_00695.1_g00005.1, Sme2.5_12366.1_g00003.1, Sme2.5_00046.1_g00023.1, Sme2.5_00704.1_g00002.1, Sme2.5_02514.1_g00004.1, Sme2.5_00790.1_g00011.1, Sme2.5_00169.1_g00011.1, Sme2.5_12738.1_g00001.1, Sme2.5_08379.1_g00001.1, Sme2.5_00271.1_g00003.1, Sme2.5_01580.1_g00005.1, Sme2.5_09756.1_g00003.1, Sme2.5_00987.1_g00006.1, Sme2.5_03579.1_g00006.1, Sme2.5_01029.1_g00006.1, Sme2.5_07642.1_g00004.1, Sme2.5_02556.1_g00007.1, Sme2.5_01221.1_g00004.1, Sme2.5_14502.1_g00002.1, Sme2.5_04556.1_g00002.1, Sme2.5_01542.1_g00009.1, Sme2.5_13591.1_g00002.1, Sme2.5_09703.1_g00001.1,
Sme2.5_02921.1_g00009.1, Sme2.5_00904.1_g00009.1, Sme2.5_00517.1_g00004.1, Sme2.5_02883.1_g00006.1, Sme2.5_00603.1_g00004.1, Sme2.5_03132.1_g00001.1, Sme2.5_17893.1_g00001.1, Sme2.5_04452.1_g00006.1, Sme2.5_09589.1_g00002.1, Sme2.5_06532.1_g00001.1, Sme2.5_16089.1_g00002.1, Sme2.5_01923.1_g00002.1, Sme2.5_21286.1_g00001.1, Sme2.5_06050.1_g00004.1, Sme2.5_07136.1_g00006.1, Sme2.5_23290.1_g00001.1, Sme2.5_08804.1_g00004.1, Sme2.5_04284.1_g00001.1, Sme2.5_13602.1_g00002.1, Sme2.5_03263.1_g00004.1, Sme2.5_00245.1_g00024.1, Sme2.5_19082.1_g00001.1, Sme2.5_00085.1_g00004.1, Sme2.5_07694.1_g00002.1, Sme2.5_09840.1_g00003.1,
Sme2.5_25172.1_g00001.1, Sme2.5_02227.1_g00009.1, Sme2.5_08812.1_g00001.1, Sme2.5_00583.1_g00003.1, Sme2.5_06214.1_g00002.1, Sme2.5_02825.1_g00004.1, Sme2.5_05856.1_g00003.1, Sme2.5_04793.1_g00004.1, Sme2.5_00144.1_g00024.1, Sme2.5_00057.1_g00023.1, Sme2.5_05184.1_g00005.1, Sme2.5_00630.1_g00001.1, Sme2.5_01455.1_g00006.1, Sme2.5_13056.1_g00001.1, Sme2.5_00200.1_g00012.1, Sme2.5_10256.1_g00001.1, Sme2.5_00667.1_g00001.1, Sme2.5_01173.1_g00008.1, Sme2.5_02487.1_g00001.1, Sme2.5_04615.1_g00004.1, Sme2.5_06177.1_g00001.1, Sme2.5_00716.1_g00007.1, Sme2.5_00957.1_g00004.1, Sme2.5_03892.1_g00004.1, Sme2.5_04058.1_g00008.1,
Sme2.5_00729.1_g00005.1, Sme2.5_00631.1_g00012.1, Sme2.5_06495.1_g00005.1, Sme2.5_02675.1_g00004.1, Sme2.5_07862.1_g00001.1, Sme2.5_05967.1_g00006.1, Sme2.5_01942.1_g00002.1, Sme2.5_02778.1_g00007.1, Sme2.5_01054.1_g00005.1, Sme2.5_00141.1_g00019.1, Sme2.5_00270.1_g00017.1, Sme2.5_05864.1_g00001.1, Sme2.5_01853.1_g00004.1, Sme2.5_03031.1_g00006.1, Sme2.5_00411.1_g00009.1, Sme2.5_00066.1_g00009.1, Sme2.5_27733.1_g00001.1, Sme2.5_01824.1_g00009.1, Sme2.5_03323.1_g00008.1, Sme2.5_09413.1_g00002.1, Sme2.5_02596.1_g00001.1, Sme2.5_01129.1_g00002.1, Sme2.5_06427.1_g00001.1, Sme2.5_04690.1_g00004.1, Sme2.5_08513.1_g00002.1,
Sme2.5_12070.1_g00007.1, Sme2.5_08335.1_g00002.1, Sme2.5_03168.1_g00001.1, Sme2.5_12522.1_g00001.1, Sme2.5_11322.1_g00001.1, Sme2.5_08340.1_g00002.1, Sme2.5_08079.1_g00002.1, Sme2.5_05473.1_g00002.1, Sme2.5_02811.1_g00003.1, Sme2.5_02220.1_g00001.1, Sme2.5_05008.1_g00005.1, Sme2.5_00001.1_g00011.1, Sme2.5_05345.1_g00003.1, Sme2.5_19485.1_g00001.1, Sme2.5_06327.1_g00001.1, Sme2.5_00312.1_g00009.1, Sme2.5_02815.1_g00005.1, Sme2.5_09734.1_g00002.1, Sme2.5_03966.1_g00001.1, Sme2.5_05343.1_g00007.1, Sme2.5_05795.1_g00002.1, Sme2.5_13188.1_g00001.1, Sme2.5_03153.1_g00001.1, Sme2.5_09703.1_g00004.1, Sme2.5_01295.1_g00010.1,
Sme2.5_06457.1_g00002.1, Sme2.5_27066.1_g00001.1, Sme2.5_00522.1_g00018.1, Sme2.5_04633.1_g00002.1, Sme2.5_06214.1_g00003.1, Sme2.5_02585.1_g00007.1, Sme2.5_00307.1_g00022.1, Sme2.5_12192.1_g00001.1, Sme2.5_01793.1_g00010.1, Sme2.5_04705.1_g00004.1, Sme2.5_03722.1_g00003.1, Sme2.5_14084.1_g00002.1, Sme2.5_09100.1_g00002.1, Sme2.5_03362.1_g00003.1, Sme2.5_06339.1_g00002.1, Sme2.5_00316.1_g00016.1, Sme2.5_00576.1_g00010.1, Sme2.5_01030.1_g00016.1, Sme2.5_14902.1_g00002.1, Sme2.5_14482.1_g00003.1, Sme2.5_01330.1_g00003.1, Sme2.5_01569.1_g00001.1, Sme2.5_06728.1_g00002.1, Sme2.5_02044.1_g00009.1, Sme2.5_00348.1_g00004.1,
Sme2.5_23458.1_g00001.1, Sme2.5_02083.1_g00009.1, Sme2.5_00402.1_g00019.1, Sme2.5_01008.1_g00001.1, Sme2.5_08932.1_g00003.1, Sme2.5_07588.1_g00001.1, Sme2.5_06858.1_g00003.1, Sme2.5_15265.1_g00001.1, Sme2.5_02298.1_g00003.1, Sme2.5_00862.1_g00001.1, Sme2.5_00604.1_g00007.1, Sme2.5_00411.1_g00001.1, Sme2.5_00947.1_g00009.1, Sme2.5_03040.1_g00004.1, Sme2.5_05760.1_g00001.1, Sme2.5_06485.1_g00003.1, Sme2.5_00378.1_g00024.1, Sme2.5_02050.1_g00009.1, Sme2.5_06583.1_g00001.1, Sme2.5_04319.1_g00009.1, Sme2.5_02295.1_g00011.1, Sme2.5_06697.1_g00002.1, Sme2.5_00015.1_g00030.1, Sme2.5_00653.1_g00016.1, Sme2.5_04205.1_g00004.1,
Sme2.5_04309.1_g00007.1, Sme2.5_13983.1_g00001.1, Sme2.5_06015.1_g00003.1, Sme2.5_07130.1_g00005.1, Sme2.5_00053.1_g00021.1, Sme2.5_00664.1_g00028.1, Sme2.5_13012.1_g00002.1, Sme2.5_04874.1_g00001.1, Sme2.5_03792.1_g00006.1, Sme2.5_15946.1_g00001.1, Sme2.5_00563.1_g00016.1, Sme2.5_10741.1_g00002.1, Sme2.5_06330.1_g00002.1, Sme2.5_02493.1_g00004.1, Sme2.5_05532.1_g00003.1, Sme2.5_01634.1_g00006.1, Sme2.5_03647.1_g00005.1, Sme2.5_02392.1_g00006.1, Sme2.5_24057.1_g00001.1, Sme2.5_01446.1_g00002.1, Sme2.5_14900.1_g00002.1, Sme2.5_16043.1_g00002.1, Sme2.5_02075.1_g00004.1, Sme2.5_01226.1_g00006.1, Sme2.5_01616.1_g00006.1,
Sme2.5_04895.1_g00002.1, Sme2.5_00841.1_g00013.1, Sme2.5_16061.1_g00002.1, Sme2.5_13712.1_g00001.1, Sme2.5_02176.1_g00007.1, Sme2.5_02275.1_g00001.1, Sme2.5_17939.1_g00001.1, Sme2.5_00995.1_g00004.1, Sme2.5_02954.1_g00004.1, Sme2.5_08739.1_g00003.1, Sme2.5_00352.1_g00007.1, Sme2.5_00079.1_g00015.1, Sme2.5_11103.1_g00001.1, Sme2.5_00378.1_g00014.1, Sme2.5_01003.1_g00002.1, Sme2.5_06149.1_g00002.1, Sme2.5_00190.1_g00005.1, Sme2.5_11565.1_g00001.1, Sme2.5_08909.1_g00006.1, Sme2.5_03035.1_g00002.1, Sme2.5_01430.1_g00003.1, Sme2.5_14927.1_g00001.1, Sme2.5_21899.1_g00001.1, Sme2.5_01269.1_g00005.1, Sme2.5_00763.1_g00002.1,
Sme2.5_10308.1_g00002.1, Sme2.5_06976.1_g00001.1, Sme2.5_02113.1_g00007.1, Sme2.5_02658.1_g00002.1, Sme2.5_08425.1_g00003.1, Sme2.5_09652.1_g00001.1, Sme2.5_00378.1_g00018.1, Sme2.5_02278.1_g00002.1, Sme2.5_00340.1_g00001.1, Sme2.5_01448.1_g00005.1, Sme2.5_03201.1_g00006.1, Sme2.5_00058.1_g00008.1, Sme2.5_09133.1_g00003.1, Sme2.5_05396.1_g00007.1, Sme2.5_04387.1_g00009.1, Sme2.5_23384.1_g00001.1, Sme2.5_00487.1_g00011.1, Sme2.5_11068.1_g00001.1, Sme2.5_03153.1_g00004.1, Sme2.5_04719.1_g00003.1, Sme2.5_00072.1_g00002.1, Sme2.5_09579.1_g00004.1, Sme2.5_03074.1_g00002.1, Sme2.5_00467.1_g00005.1, Sme2.5_15930.1_g00002.1,
Sme2.5_03138.1_g00001.1, Sme2.5_28932.1_g00001.1, Sme2.5_03598.1_g00004.1, Sme2.5_00009.1_g00005.1, Sme2.5_09059.1_g00001.1, Sme2.5_04590.1_g00001.1, Sme2.5_05962.1_g00001.1, Sme2.5_05696.1_g00003.1, Sme2.5_01044.1_g00007.1, Sme2.5_06887.1_g00002.1, Sme2.5_06968.1_g00004.1, Sme2.5_00149.1_g00014.1, Sme2.5_07804.1_g00001.1, Sme2.5_01658.1_g00014.1, Sme2.5_05925.1_g00007.1, Sme2.5_00542.1_g00001.1, Sme2.5_09796.1_g00001.1, Sme2.5_02204.1_g00001.1, Sme2.5_04465.1_g00003.1, Sme2.5_01649.1_g00013.1, Sme2.5_00781.1_g00005.1, Sme2.5_00059.1_g00010.1, Sme2.5_01173.1_g00012.1, Sme2.5_00140.1_g00019.1, Sme2.5_00709.1_g00019.1,
Sme2.5_14129.1_g00002.1, Sme2.5_00575.1_g00013.1, Sme2.5_02855.1_g00003.1, Sme2.5_00314.1_g00004.1, Sme2.5_05614.1_g00002.1, Sme2.5_00237.1_g00011.1, Sme2.5_01831.1_g00006.1, Sme2.5_02877.1_g00002.1, Sme2.5_03043.1_g00001.1, Sme2.5_05039.1_g00004.1, Sme2.5_03826.1_g00001.1, Sme2.5_02113.1_g00001.1, Sme2.5_00064.1_g00004.1, Sme2.5_05602.1_g00005.1, Sme2.5_09868.1_g00001.1, Sme2.5_00577.1_g00005.1, Sme2.5_05134.1_g00007.1, Sme2.5_01733.1_g00008.1, Sme2.5_01596.1_g00007.1, Sme2.5_01509.1_g00013.1, Sme2.5_10123.1_g00007.1, Sme2.5_23848.1_g00001.1, Sme2.5_00458.1_g00015.1, Sme2.5_01295.1_g00016.1, Sme2.5_00508.1_g00006.1,
Sme2.5_02961.1_g00001.1, Sme2.5_00572.1_g00013.1, Sme2.5_06710.1_g00002.1, Sme2.5_00979.1_g00008.1, Sme2.5_01748.1_g00002.1, Sme2.5_05161.1_g00001.1, Sme2.5_02393.1_g00005.1, Sme2.5_09241.1_g00001.1, Sme2.5_02822.1_g00009.1, Sme2.5_11650.1_g00001.1, Sme2.5_11149.1_g00002.1, Sme2.5_03592.1_g00006.1, Sme2.5_01291.1_g00010.1, Sme2.5_00875.1_g00006.1, Sme2.5_15496.1_g00001.1, Sme2.5_05071.1_g00004.1, Sme2.5_02653.1_g00005.1, Sme2.5_05554.1_g00004.1, Sme2.5_02141.1_g00005.1, Sme2.5_02146.1_g00010.1, Sme2.5_17996.1_g00001.1, Sme2.5_06737.1_g00001.1, Sme2.5_04143.1_g00002.1, Sme2.5_01503.1_g00004.1, Sme2.5_02131.1_g00003.1,
Sme2.5_01060.1_g00003.1, Sme2.5_04042.1_g00001.1, Sme2.5_17149.1_g00001.1, Sme2.5_02404.1_g00006.1, Sme2.5_08312.1_g00003.1, Sme2.5_06854.1_g00003.1, Sme2.5_01077.1_g00017.1, Sme2.5_01498.1_g00005.1, Sme2.5_01519.1_g00001.1, Sme2.5_10423.1_g00001.1, Sme2.5_00596.1_g00002.1, Sme2.5_03351.1_g00006.1, Sme2.5_03132.1_g00005.1, Sme2.5_05030.1_g00002.1, Sme2.5_03962.1_g00002.1, Sme2.5_01675.1_g00002.1, Sme2.5_00776.1_g00012.1, Sme2.5_00382.1_g00026.1, Sme2.5_05609.1_g00004.1, Sme2.5_04645.1_g00003.1, Sme2.5_06901.1_g00003.1, Sme2.5_00761.1_g00014.1, Sme2.5_00499.1_g00018.1, Sme2.5_01030.1_g00015.1, Sme2.5_10495.1_g00004.1,
Sme2.5_01159.1_g00004.1, Sme2.5_02853.1_g00005.1, Sme2.5_00185.1_g00011.1, Sme2.5_00579.1_g00005.1, Sme2.5_00360.1_g00010.1, Sme2.5_00970.1_g00001.1, Sme2.5_02156.1_g00003.1, Sme2.5_18998.1_g00001.1, Sme2.5_00241.1_g00007.1, Sme2.5_04052.1_g00006.1, Sme2.5_00308.1_g00011.1, Sme2.5_02162.1_g00006.1, Sme2.5_00693.1_g00007.1, Sme2.5_00852.1_g00002.1, Sme2.5_01044.1_g00004.1, Sme2.5_00892.1_g00003.1, Sme2.5_21148.1_g00001.1, Sme2.5_04656.1_g00002.1, Sme2.5_00373.1_g00006.1, Sme2.5_15405.1_g00001.1, Sme2.5_00892.1_g00002.1, Sme2.5_31634.1_g00001.1, Sme2.5_03089.1_g00005.1, Sme2.5_04908.1_g00004.1, Sme2.5_05469.1_g00007.1,
Sme2.5_03485.1_g00004.1, Sme2.5_03190.1_g00004.1, Sme2.5_03591.1_g00003.1, Sme2.5_10958.1_g00002.1, Sme2.5_04024.1_g00005.1, Sme2.5_00371.1_g00009.1, Sme2.5_06797.1_g00002.1, Sme2.5_00460.1_g00007.1, Sme2.5_15256.1_g00001.1, Sme2.5_00186.1_g00013.1, Sme2.5_03614.1_g00008.1, Sme2.5_01811.1_g00004.1, Sme2.5_03056.1_g00001.1, Sme2.5_26216.1_g00001.1, Sme2.5_01107.1_g00011.1, Sme2.5_00016.1_g00020.1, Sme2.5_06807.1_g00004.1, Sme2.5_00714.1_g00009.1, Sme2.5_00949.1_g00002.1, Sme2.5_00744.1_g00002.1, Sme2.5_00357.1_g00004.1, Sme2.5_05199.1_g00001.1, Sme2.5_02701.1_g00021.1, Sme2.5_11409.1_g00002.1, Sme2.5_20500.1_g00001.1,
Sme2.5_00319.1_g00012.1, Sme2.5_00726.1_g00005.1, Sme2.5_14892.1_g00001.1, Sme2.5_00201.1_g00011.1, Sme2.5_00104.1_g00015.1, Sme2.5_09344.1_g00001.1, Sme2.5_03209.1_g00003.1, Sme2.5_10643.1_g00002.1, Sme2.5_10893.1_g00001.1, Sme2.5_05962.1_g00002.1, Sme2.5_01403.1_g00006.1, Sme2.5_09622.1_g00002.1, Sme2.5_20030.1_g00001.1, Sme2.5_07789.1_g00005.1, Sme2.5_06440.1_g00001.1, Sme2.5_01176.1_g00014.1, Sme2.5_18382.1_g00001.1, Sme2.5_06308.1_g00004.1, Sme2.5_02290.1_g00005.1, Sme2.5_15113.1_g00001.1, Sme2.5_12537.1_g00002.1, Sme2.5_02228.1_g00008.1, Sme2.5_01274.1_g00007.1, Sme2.5_01536.1_g00008.1, Sme2.5_02671.1_g00003.1

Regulon: Sme2.5_00216.1_g00001.1 targets
